A KEGG organism pathway
Organism: Treponema phagedenis (Prokaryotes > Bacteria > Spirochaetota > Treponema)
The steps and any description are KEGG's general ones. This genome's genes are matched to them by orthology.

[Reactions]
* Acrylic acid => Propenoyl-CoA. Acetyl-CoA + Acrylic acid <=> Acetate + Propenoyl-CoA (R05509, EC 2.8.3.12). Catalysed by glutaconate CoA-transferase, subunit B: FUT81_01910.
* Lactoyl-CoA => (S)-Lactate. Lactoyl-CoA + Acetate <=> (S)-Lactate + Acetyl-CoA (R05508, EC 2.8.3.1). Catalysed by propionate CoA-transferase: FUT81_15405.
* Acrylamide => Acrylic acid. Acrylic acid + Ammonia <=> Acrylamide + H2O (R05551, EC 3.5.1.4). Catalysed by amidase: FUT81_04195.
* 2-Phenylacetamide => Phenylacetic acid. 2-Phenylacetamide + H2O <=> Phenylacetic acid + Ammonia (R02540, EC 3.5.1.4). Catalysed by amidase: FUT81_04195.

[Other genes on the map]
* FUT81_01905: CoA transferase subunit

This pathway is Styrene degradation - Treponema phagedenis.
KEGG pathway tphg00643
Class: Metabolism > Xenobiotics biodegradation and metabolism
